PpGpp biosynthesis in Pseudomonas caspiana

Class: Purine metabolism. Proteins placed by automatic annotation (unreviewed entries).

Sub-pathway: ppGpp from GDP
Step 1 of 1: guanosine-3',5'-bis(diphosphate) 3'-diphosphatase (EC 3.1.7.2). Genes: AUC60_19850 (A0A1Y3NX85)
  guanosine 3',5'-bis(diphosphate) + H2O = GDP + diphosphate + H(+) [RHEA:14253]
